L-proline biosynthesis in Lacibacter cauensis

Class: Amino-acid biosynthesis. Proteins placed by automatic annotation (unreviewed entries).

Sub-pathway: L-proline from L-glutamate 5-semialdehyde
Step 1 of 1: pyrroline-5-carboxylate reductase (EC 1.5.1.2). Genes: proC (IQ13_0034, A0A562SU96)
  L-proline + NADP(+) = (S)-1-pyrroline-5-carboxylate + NADPH + 2 H(+) [RHEA:14109]
  L-proline + NAD(+) = (S)-1-pyrroline-5-carboxylate + NADH + 2 H(+) [RHEA:14105]

Not placed at a step:
Other members. Genes: IQ13_3170 (A0A562SHB5)
